L-phenylalanine biosynthesis in Alistipes dispar

Class: Amino-acid biosynthesis. Proteins placed by automatic annotation (unreviewed entries).

Sub-pathway: phenylpyruvate from prephenate
Step 1 of 1: prephenate dehydratase (EC 4.2.1.51). Genes: A5CPEGH6_09680 (A0A4Y1WZG2)
  prephenate + H(+) = 3-phenylpyruvate + CO2 + H2O [RHEA:21648]
